# RNA processing > organelle machinery > pre-mRNA splicing > mitochondrial RNA splicing > group-II intron splicing > trans-splicing factor (OTP43)

Organism: Trochodendron aralioides
Source: MapMan bin assignment (PLAZA 5.0)

Genes assigned to this bin (1):
- TAR629G0990

Identifier: 16.11.4.2.1.6
Parent bin: RNA processing > organelle machinery > pre-mRNA splicing > mitochondrial RNA splicing > group-II intron splicing
